Organism: Paracoccus sulfuroxidans. Proteins placed by automatic annotation (unreviewed entries).

Sub-pathway: heme O from protoheme
Step 1 of 1: heme o synthase (EC 2.5.1.141). Genes: ctaB (IQ24_03038, A0A562NHE2)
  heme b + (2E,6E)-farnesyl diphosphate + H2O = Fe(II)-heme o + diphosphate [RHEA:28070]

Pathway: heme O biosynthesis (porphyrin-containing compound metabolism) in Paracoccus sulfuroxidans.
